Base excision repair - Delftia sp. Cs1-4
KEGG pathway del03410
Organism: Delftia sp. Cs1-4 (Prokaryotes > Bacteria > Betaproteobacteria > Delftia)
The steps and any description are KEGG's general ones. This genome's genes are matched to them by orthology.
Class: Genetic Information Processing > Replication and repair

## Genes
DelCs14_3933: endonuclease III [K10773; EC 3.2.2.-, 4.2.99.18]
DelCs14_5764: Uracil-DNA glycosylase [K03648; EC 3.2.2.27]
DelCs14_1183: A/G-specific adenine glycosylase [K03575; EC 3.2.2.31]
DelCs14_1181: formamidopyrimidine-DNA glycosylase [K10563; EC 3.2.2.23, 4.2.99.18]
DelCs14_4152: HhH-GPD family protein [K01247; EC 3.2.2.21]
DelCs14_4524: HhH-GPD family protein [K01247; EC 3.2.2.21]
DelCs14_4967: DNA-3-methyladenine glycosylase I [K01246; EC 3.2.2.20]
DelCs14_5550: phage SPO1 DNA polymerase-related protein [K21929; EC 3.2.2.27]
DelCs14_0352: exodeoxyribonuclease III Xth [K01142; EC 3.1.11.2]
DelCs14_1618: exodeoxyribonuclease III Xth [K01142; EC 3.1.11.2]
DelCs14_1287: DNA polymerase I [K02335; EC 2.7.7.7]
DelCs14_1204: single-stranded-DNA-specific exonuclease RecJ [K07462; EC 3.1.-.-]
DelCs14_3207: DNA ligase [K01972; EC 6.5.1.2]
